EMBL GEMs Corynebacterium nuruki S6 4: Murein Recycling
Organism: Corynebacterium nuruki S6 4
10 reactions and 2 genes.
The model file names no subsystems; reactions are grouped by the subsystem or pathway that their identifiers have in BiGG, VMH, KEGG or MetaCyc, so a group may be only a fragment of its pathway.

- D-Alanyl-D-alanine + H2O → 2 D-Alanine in the cytosol. D-alanine-D-alanine dipeptidase (EC 3.4.13.22), encoded by WP_010119811.1.
- Two linked disacharide tetrapeptide murein units (uncrosslinked, middle of chain) → 2 N-Acetyl-D-glucosamine(anhydrous)N-Acetylmuramyl-tetrapeptide in the periplasm. Murein lytic transglycosylase (murein4p4p) (periplasm), no gene assigned.
- N-Acetyl-D-glucosamine(anhydrous)N-Acetylmuramyl-tetrapeptide + H2O → L-alanine-D-glutamate-meso-2,6-diaminoheptanedioate-D-alanine + N-Acetyl-D-glucosamine(anhydrous)N-Acetylmuramic acid in the periplasm. N-Acetyl-D-glucosamine(anhydrous)N-Acetylmuramyl-tetrapeptide amidase (periplasm), no gene assigned.
- Two linked disacharide tetrapeptide and tripeptide murein units (uncrosslinked, middle of chain) → N-Acetyl-D-glucosamine(anhydrous)N-Acetylmuramyl-tripeptide + N-Acetyl-D-glucosamine(anhydrous)N-Acetylmuramyl-tetrapeptide in the periplasm. Murein lytic transglycosylase (murein4p3p) (periplasm), no gene assigned.
- N-Acetyl-D-glucosamine(anhydrous)N-Acetylmuramyl-tripeptide [periplasm] + H+ [periplasm] → N-Acetyl-D-glucosamine(anhydrous)N-Acetylmuramyl-tripeptide [cytosol] + H+ [cytosol]. GlcNAc-anhMurNAc tripeptide transport in via proton symport (periplasm), no gene assigned.
- N-Acetyl-D-glucosamine(anhydrous)N-Acetylmuramyl-tripeptide + H2O → N-Acetyl-D-glucosamine + 1,6-anhydrous-N-Acetylmuramyl-tripeptide in the cytosol. N-Acetyl-D-glucosamine(anhydrous)N-Acetylmuramyl-tripeptide beta -1,4-N-acetylglucosaminidase, encoded by WP_010120521.1.
- N-Acetyl-D-glucosamine + ATP → N-Acetyl-D-glucosamine 6-phosphate + ADP + H+ in the cytosol. N-acetylglucosamine kinase (EC 2.7.1.59), no gene assigned.
- 1,6-anhydrous-N-Acetylmuramyl-tripeptide + H2O → L-alanine-D-glutamate-meso-2,6-diaminoheptanedioate + 1,6-anhydrous-N-Acetylmuramate in the cytosol. Anhydrous-N-Acetylmuramyl-tripeptide amidase, no gene assigned.
- L-alanine-D-glutamate-meso-2,6-diaminoheptanedioate + ATP + UDP-N-acetylmuramate → ADP + H+ + Phosphate + UDP-N-acetylmuramoyl-L-alanyl-D-gamma-glutamyl-meso-2,6-diaminopimelate in the cytosol. UDP-N-acetylmuramate:L-alanyl-gamma-D-glutamyl-meso-diaminopimelate ligase, no gene assigned.
- 1,6-anhydrous-N-Acetylmuramate + ATP + H2O → N-acetylmuramate 6-phosphate + ADP + H+ in the cytosol. 1,6-anhydrous-N-Acetylmuramate kinase, no gene assigned.

Genes: WP_010120521.1, WP_010119811.1